A KEGG organism pathway
Organism: Burkholderiales bacterium YL45 (Prokaryotes > Bacteria > Betaproteobacteria > unclassified Burkholderiales)
The steps and any description are KEGG's general ones. This genome's genes are matched to them by orthology.

Reactions:
2,5-Diamino-6-(5-phospho-D-ribosylamino)pyrimidin-4(3H)-one => 5-Amino-6-(5'-phosphoribosylamino)uracil. 2,5-Diamino-6-(5-phospho-D-ribosylamino)pyrimidin-4(3H)-one + H2O <=> 5-Amino-6-(5'-phosphoribosylamino)uracil + Ammonia (R03459, EC 3.5.4.26). Catalysed by diaminohydroxyphosphoribosylaminopyrimidine deaminase / 5-amino-6-(5-phosphoribosylamino)uracil reductase: A4V04_12215.
5-Amino-6-(5'-phosphoribosylamino)uracil => 5-Amino-6-(5'-phospho-D-ribitylamino)uracil. 5-Amino-6-(5'-phospho-D-ribitylamino)uracil + NADP+ <=> 5-Amino-6-(5'-phosphoribosylamino)uracil + NADPH + H+ (R03458, EC 1.1.1.193). Catalysed by diaminohydroxyphosphoribosylaminopyrimidine deaminase / 5-amino-6-(5-phosphoribosylamino)uracil reductase: A4V04_12215.
D-Ribulose 5-phosphate => L-3,4-Dihydroxybutan-2-one 4-phosphate. D-Ribulose 5-phosphate <=> L-3,4-Dihydroxybutan-2-one 4-phosphate + Formate (R07281, EC 4.1.99.12). Catalysed by 3,4-dihydroxy 2-butanone 4-phosphate synthase: A4V04_03960.
5-Amino-6-(1-D-ribitylamino)uracil + L-3,4-Dihydroxybutan-2-one 4-phosphate => 6,7-Dimethyl-8-(D-ribityl)lumazine. 5-Amino-6-(1-D-ribitylamino)uracil + L-3,4-Dihydroxybutan-2-one 4-phosphate <=> 6,7-Dimethyl-8-(D-ribityl)lumazine + 2 H2O + Orthophosphate (R04457, EC 2.5.1.78). Catalysed by 6,7-dimethyl-8-ribityllumazine synthase: A4V04_12205.
6,7-Dimethyl-8-(D-ribityl)lumazine => Riboflavin. 2 6,7-Dimethyl-8-(D-ribityl)lumazine <=> Riboflavin + 5-Amino-6-(1-D-ribitylamino)uracil (R00066, EC 2.5.1.9). Catalysed by riboflavin synthase: A4V04_12210.
Riboflavin => FMN. ATP + Riboflavin <=> ADP + FMN (R00549, EC 2.7.1.26). Catalysed by riboflavin kinase / FMN adenylyltransferase: A4V04_00825.
FMN => FAD. ATP + FMN <=> Diphosphate + FAD (R00161, EC 2.7.7.2). Catalysed by riboflavin kinase / FMN adenylyltransferase: A4V04_00825.
FMN => Riboflavin. FMN + H2O <=> Riboflavin + Orthophosphate (R00548, EC 3.1.3.2). Catalysed by 4-phytase / acid phosphatase: A4V04_07650.
Dimethylallyl diphosphate => Dimethylallyl phosphate. Dimethylallyl diphosphate + H2O <=> Dimethylallyl phosphate + Orthophosphate (R12896, EC 3.6.1.-). Catalysed by ADP-ribose diphosphatase: A4V04_05140.
Prenol => Dimethylallyl phosphate. Prenol + ATP <=> Dimethylallyl phosphate + ADP (R12897, EC 2.7.1.-). Catalysed by hydroxyethylthiazole kinase: A4V04_01075.

Compounds on the reference map, across all species:
FAD; GTP; FMN; D-Ribulose 5-phosphate; Dimethylallyl diphosphate; Riboflavin; Ribitol; Reduced riboflavin; 5-Amino-6-(5'-phosphoribosylamino)uracil; 2,5-Diamino-6-(5-phospho-D-ribosylamino)pyrimidin-4(3H)-one; FADH2; Prenol; Lumichrome; Reduced FMN; Dimethylbenzimidazole; 6,7-Dimethyl-8-(D-ribityl)lumazine; 5-Amino-6-(5'-phospho-D-ribitylamino)uracil; 5-Amino-6-(1-D-ribitylamino)uracil; 7-Hydroxy-6-methyl-8-ribityllumazine; L-3,4-Dihydroxybutan-2-one 4-phosphate; 2-Amino-5-formylamino-6-(5-phospho-D-ribosylamino)pyrimidin-4(3H)-one; 2,5-Diamino-6-(5-phospho-D-ribitylamino)pyrimidin-4(3H)-one; Dimethylallyl phosphate; Prenylated FMNH2

This pathway is Riboflavin metabolism - Burkholderiales bacterium YL45.
KEGG pathway bbay00740
Class: Metabolism > Metabolism of cofactors and vitamins

Related pathways:
Pentose phosphate pathway; Pentose and glucuronate interconversions; Purine metabolism; Porphyrin metabolism; Terpenoid backbone biosynthesis
